EMBL GEMs Nitratireductor pacificus pht 3B: Glycolysis / Gluconeogenesis
Organism: Nitratireductor pacificus pht 3B
16 reactions and 20 genes.
The model file names no subsystems; reactions are grouped by the subsystem or pathway that their identifiers have in BiGG, VMH, KEGG or MetaCyc, so a group may be only a fragment of its pathway.

1. Enolase, EC 4.2.1.11
   D-Glycerate 2-phosphate <=> H2O + Phosphoenolpyruvate  (cytosol)
   Genes: WP_008597507.1

2. Pyruvate kinase, EC 2.7.1.40
   ADP + H+ + Phosphoenolpyruvate => ATP + Pyruvate  (cytosol)
   Genes: WP_008594357.1 or WP_008596915.1

3. Glycine-cleavage complex, EC 1.8.1.4
   NAD+ + Dihydrolipolprotein => H+ + NADH + Lipoylprotein  (cytosol)
   Genes: WP_008593866.1

4. Hexokinase (D-glucose:ATP), EC 2.7.1.2
   ATP + D-Glucose => ADP + D-Glucose 6-phosphate + H+  (cytosol)
   Genes: WP_008594116.1 or WP_008595745.1 or WP_008597436.1 or WP_008599307.1

5. Glucose-6-phosphate isomerase, EC 5.3.1.9
   D-Glucose 6-phosphate <=> D-Fructose 6-phosphate  (cytosol)
   Genes: WP_008596020.1

6. Fructose 6-phosphate aldolase, EC 4.1.2
   D-Fructose 6-phosphate <=> Dihydroxyacetone + Glyceraldehyde 3-phosphate  (cytosol)

7. Glyceraldehyde-3-phosphate dehydrogenase, EC 1.2.1.59
   Glyceraldehyde 3-phosphate + NAD+ + Phosphate <=> 3-Phospho-D-glyceroyl phosphate + H+ + NADH  (cytosol)
   Genes: WP_008596949.1

8. Phosphoglycerate kinase, EC 2.7.2.3
   3-Phospho-D-glycerate + ATP <=> 3-Phospho-D-glyceroyl phosphate + ADP  (cytosol)
   Genes: WP_008596943.1

9. Triose-phosphate isomerase, EC 5.3.1.1
   Dihydroxyacetone phosphate <=> Glyceraldehyde 3-phosphate  (cytosol)
   Genes: WP_008596943.1 or WP_008597513.1

10. Phosphofructokinase (ppi-dependent, EC 2.7.1.90
   D-Fructose 6-phosphate + Diphosphate => D-Fructose 1,6-bisphosphate + H+ + Phosphate  (cytosol)
   Genes: WP_008598933.1

11. Fructose-bisphosphatase, EC 3.1.3.11
   D-Fructose 1,6-bisphosphate + H2O => D-Fructose 6-phosphate + Phosphate  (cytosol)
   Genes: WP_008595963.1

12. PEPCK re, EC 4.1.1.32
   GTP + Oxaloacetate => CO2 + GDP + Phosphoenolpyruvate  (cytosol)
   Genes: WP_008596461.1

13. Phosphoglycerate mutase, EC 5.4.2.12
   D-Glycerate 2-phosphate <=> 3-Phospho-D-glycerate  (cytosol)
   Genes: WP_008594534.1 or WP_008597793.1 or WP_008599026.1 or WP_008599299.1

14. Glycogen phosphorylase
   Glycogen + Phosphate => D-Glucose 1-phosphate  (cytosol)

15. Glucose-1-phosphate adenylyltransferase, EC 2.7.7.27
   ATP + D-Glucose 1-phosphate + H+ => ADPglucose + Diphosphate  (cytosol)
   Genes: WP_008599129.1

16. Glycogen synthase (ADPGlc), EC 2.4.1.21
   ADPglucose => ADP + Glycogen + H+  (cytosol)

Genes: WP_008597507.1, WP_008595963.1, WP_008596949.1, WP_008593866.1, WP_008599129.1, WP_008594116.1, WP_008595745.1, WP_008597436.1, WP_008599307.1, WP_008596461.1, WP_008598933.1, WP_008596020.1, WP_008596943.1, WP_008594534.1, WP_008597793.1, WP_008599026.1, WP_008599299.1, WP_008594357.1, WP_008596915.1, WP_008597513.1